Organism: Arachis duranensis
Source: PlantRegMap
Method: promoter scan with the factor's binding motif, no further support

Genes with the motif in their promoter (1164):
Aradu.95B31, Aradu.MZ8KS, Aradu.5GH6D, Aradu.GKV1Z, Aradu.K9JVY, Aradu.2Z821, Aradu.RI2HJ, Aradu.70DQ7, Aradu.H45WH, Aradu.9C9ZX, Aradu.M4ULF, Aradu.XET88, Aradu.2U32P, Aradu.865GB, Aradu.F6RZQ, Aradu.6A8PR, Aradu.XB7HB, Aradu.BP5PB, Aradu.UU95G, Aradu.5MH0W, Aradu.BA3FX, Aradu.P8DJL, Aradu.991EP, Aradu.84Y3F, Aradu.6WN2X,
Aradu.F33UU, Aradu.2CQ5F, Aradu.YS8K9, Aradu.1N0JJ, Aradu.23FEC, Aradu.81N3V, Aradu.I9GCC, Aradu.8K5HG, Aradu.47VKV, Aradu.ATB03, Aradu.8K5A1, Aradu.7065G, Aradu.4LU2W, Aradu.V2KKS, Aradu.A7L9N, Aradu.17B05, Aradu.K85GV, Aradu.PK7XR, Aradu.83ZR4, Aradu.WP14Z, Aradu.S6195, Aradu.031YC, Aradu.9332B, Aradu.RP1NW, Aradu.IP6R3,
Aradu.QMJ1T, Aradu.L2XCF, Aradu.SCX7V, Aradu.ZSU54, Aradu.85LHG, Aradu.30LB3, Aradu.I9PN6, Aradu.4YA4S, Aradu.MMU59, Aradu.T0MVW, Aradu.MVW70, Aradu.XK6YJ, Aradu.UV85X, Aradu.7VE4J, Aradu.NYN0P, Aradu.8P8II, Aradu.3QJ3K, Aradu.VV34T, Aradu.24A4H, Aradu.VXN08, Aradu.I7D18, Aradu.ND96S, Aradu.F6XCQ, Aradu.WA69B, Aradu.AP6U8,
Aradu.MP9TZ, Aradu.42SQT, Aradu.TKG0E, Aradu.DR4C6, Aradu.1L0ZV, Aradu.N2I1D, Aradu.JS8C6, Aradu.GWQ57, Aradu.0M9DQ, Aradu.G5IDI, Aradu.EE5NB, Aradu.W1CU1, Aradu.GFH4R, Aradu.3VR18, Aradu.RUG4Z, Aradu.17X94, Aradu.H3XI7, Aradu.9DS9L, Aradu.M3QT7, Aradu.P7Y6N, Aradu.0VY5S, Aradu.JC17G, Aradu.P9YG3, Aradu.4959A, Aradu.75GW3,
Aradu.1LG94, Aradu.R12NH, Aradu.STJ5J, Aradu.5MT3R, Aradu.3UT93, Aradu.GAW9B, Aradu.3TJ8Z, Aradu.PY0W5, Aradu.ID2KD, Aradu.94Q3I, Aradu.G07EM, Aradu.X4KHC, Aradu.TJU5D, Aradu.88C37, Aradu.RBU21, Aradu.PN6YL, Aradu.36B88, Aradu.XC2X4, Aradu.E1KPT, Aradu.3F83L, Aradu.75AY8, Aradu.Z6652, Aradu.M20NR, Aradu.6V1RT, Aradu.M206V,
Aradu.P5RDE, Aradu.DJ2MU, Aradu.K40A2, Aradu.9V2ZX, Aradu.Q330Y, Aradu.EMX2W, Aradu.WV5HP, Aradu.A3E1X, Aradu.40CL7, Aradu.LL55Y, Aradu.R18J1, Aradu.VY5X0, Aradu.MF0NZ, Aradu.KLS9W, Aradu.31B4W, Aradu.M89BE, Aradu.AKB61, Aradu.LM21Q, Aradu.ZKR0I, Aradu.E36SP, Aradu.6W668, Aradu.5X3QA, Aradu.V0C1K, Aradu.53TU3, Aradu.FH69J,
Aradu.IFX48, Aradu.B92XB, Aradu.P9CSF, Aradu.WK6DW, Aradu.8MB2Y, Aradu.SM8C1, Aradu.D1TJL, Aradu.ML6KB, Aradu.EA3WK, Aradu.W5M0Q, Aradu.H95RR, Aradu.BW310, Aradu.E87W3, Aradu.L7EUR, Aradu.K3P5U, Aradu.VY5NG, Aradu.ZXA9W, Aradu.4CM13, Aradu.K2XX4, Aradu.82P95, Aradu.L8TEZ, Aradu.9C6Z7, Aradu.26AKA, Aradu.Z6UH4, Aradu.W8M2C,
Aradu.35NH5, Aradu.9HD3S, Aradu.KE8EG, Aradu.6DU39, Aradu.11Z0M, Aradu.N0WJM, Aradu.CTH9F, Aradu.JAX7N, Aradu.W72XI, Aradu.GL7T6, Aradu.JYS4T, Aradu.H38IC, Aradu.GG5KP, Aradu.V78GZ, Aradu.UX53C, Aradu.K65B5, Aradu.RA8II, Aradu.F1Q6K, Aradu.X1ANV, Aradu.I3REE, Aradu.KW0UC, Aradu.J0EZM, Aradu.EE5WU, Aradu.821KE, Aradu.WWU9B,
Aradu.DV9QN, Aradu.E3GM7, Aradu.X96SI, Aradu.PJ4TM, Aradu.KJ1WP, Aradu.BB6TM, Aradu.UK9Q3, Aradu.P4R4T, Aradu.CN3KR, Aradu.AYG4Q, Aradu.EQ5F3, Aradu.7G1JW, Aradu.N55MN, Aradu.FB2F2, Aradu.PI7D5, Aradu.QA3D9, Aradu.EW5NL, Aradu.N6FMH, Aradu.DES1M, Aradu.CM8HC, Aradu.98ZMC, Aradu.JA3RR, Aradu.Z5HS0, Aradu.V5M8K, Aradu.00IE4,
Aradu.LY5VN, Aradu.E0MR2, Aradu.TQ29S, Aradu.L7DZT, Aradu.GJ0WT, Aradu.QWV43, Aradu.P3K5R, Aradu.G0M2E, Aradu.9H7UC, Aradu.V1JJM, Aradu.MBU55, Aradu.XCH0C, Aradu.5FH81, Aradu.I82M4, Aradu.H461B, Aradu.MS5Z0, Aradu.5LT5X, Aradu.M3VDL, Aradu.V32T3, Aradu.Q8BYL, Aradu.364R9, Aradu.D0JHR, Aradu.X9ETM, Aradu.13S52, Aradu.7HS4G,
Aradu.A9Z84, Aradu.Z71X9, Aradu.A8RZ6, Aradu.G7CQW, Aradu.IMH4B, Aradu.N69D4, Aradu.AGY9K, Aradu.2F4XL, Aradu.D785Q, Aradu.68YSI, Aradu.94SUA, Aradu.16FGX, Aradu.4W7RN, Aradu.VL0HV, Aradu.MIN9E, Aradu.VU55N, Aradu.W7BC3, Aradu.GV2F9, Aradu.02RIP, Aradu.UH1VC, Aradu.L1RYW, Aradu.RIY2G, Aradu.G6966, Aradu.QE1MY, Aradu.RLD9T,
Aradu.4FV3R, Aradu.DYR5Y, Aradu.T7V15, Aradu.E6FD3, Aradu.QYJ0L, Aradu.Y66P0, Aradu.X8Q0I, Aradu.C5SHJ, Aradu.VU660, Aradu.HQ3P2, Aradu.NQR1A, Aradu.356IA, Aradu.K08LS, Aradu.71KHZ, Aradu.MR205, Aradu.GS7FA, Aradu.FG9XS, Aradu.K65XZ, Aradu.PAB4X, Aradu.0B3BU, Aradu.SJ8S8, Aradu.6M7C0, Aradu.A7934, Aradu.LVX09, Aradu.G0NBN,
Aradu.LF133, Aradu.Q4R9J, Aradu.65GB6, Aradu.N214F, Aradu.R0Q44, Aradu.AU7A2, Aradu.R74S0, Aradu.86C6D, Aradu.K4QDB, Aradu.TH902, Aradu.C6EHZ, Aradu.WCT8F, Aradu.N5PK8, Aradu.Y6X63, Aradu.25UEB, Aradu.H2UAK, Aradu.Q5NXI, Aradu.L96D0, Aradu.83L4J, Aradu.55SXN, Aradu.84E7D, Aradu.D6ANH, Aradu.L5CE7, Aradu.0GW00, Aradu.HYV5G,
Aradu.S8M6A, Aradu.5QY62, Aradu.BFU4E, Aradu.YC8KP, Aradu.C8DTG, Aradu.555BT, Aradu.X92BA, Aradu.5MM0E, Aradu.DA1PG, Aradu.VR2PL, Aradu.98CRJ, Aradu.XQ4CL, Aradu.JQ7NV, Aradu.T02SH, Aradu.X8TLY, Aradu.KLI6J, Aradu.H62ZL, Aradu.15B5T, Aradu.B5KFV, Aradu.9TG4T, Aradu.U3WKR, Aradu.6XT4Y, Aradu.H2TW1, Aradu.GS1TU, Aradu.YV0F0,
Aradu.R5FTM, Aradu.5MZ2L, Aradu.H6J6H, Aradu.CU1N5, Aradu.33VFZ, Aradu.13C05, Aradu.BR998, Aradu.2S12F, Aradu.7WI6W, Aradu.NU7GQ, Aradu.SUG7E, Aradu.79WL3, Aradu.149WS, Aradu.66111, Aradu.M7VT5, Aradu.UIP7P, Aradu.0H7N0, Aradu.K1JIV, Aradu.I08WU, Aradu.XC950, Aradu.126QM, Aradu.W5HLP, Aradu.S11Y1, Aradu.H2LY1, Aradu.KJJ3J,
Aradu.X2VIV, Aradu.GI8AE, Aradu.YR01Y, Aradu.R9GGQ, Aradu.MZ2PS, Aradu.Z6WR9, Aradu.WGD5S, Aradu.Z21S2, Aradu.CX56M, Aradu.74KVX, Aradu.E1JFV, Aradu.ZV9H6, Aradu.K7BF0, Aradu.3HK8U, Aradu.QR8GU, Aradu.1P9QZ, Aradu.M8YYB, Aradu.8361A, Aradu.3XX5T, Aradu.5296S, Aradu.59YA3, Aradu.0W9J4, Aradu.QRV7H, Aradu.G94RL, Aradu.E25JL,
Aradu.G5JU6, Aradu.C2D8C, Aradu.AEX62, Aradu.32491, Aradu.G0JHP, Aradu.43TRE, Aradu.W013I, Aradu.65QW9, Aradu.1M7BQ, Aradu.V3G92, Aradu.EQG1T, Aradu.Z2IH6, Aradu.1YY5F, Aradu.71SKG, Aradu.BLQ67, Aradu.DGR2N, Aradu.8M8BJ, Aradu.FDJ9D, Aradu.A0QTH, Aradu.QX89J, Aradu.5T6PH, Aradu.B0RGQ, Aradu.8E8GF, Aradu.CI3JS, Aradu.6S1TP,
Aradu.630IP, Aradu.QB62W, Aradu.M0QVM, Aradu.J4IUU, Aradu.B9AVC, Aradu.W63FK, Aradu.4J3R3, Aradu.9CV6N, Aradu.K61BD, Aradu.BZ3QW, Aradu.4D4JI, Aradu.F9LPP, Aradu.5D88D, Aradu.RFH8Y, Aradu.ZV7LR, Aradu.I7XNM, Aradu.GNI63, Aradu.W7X3F, Aradu.VAC7G, Aradu.E142T, Aradu.0D317, Aradu.E6X41, Aradu.FEZ66, Aradu.NCJ3G, Aradu.2GN4D,
Aradu.8011U, Aradu.LG52R, Aradu.4VP1Z, Aradu.8KW68, Aradu.BN8ZR, Aradu.4K1ED, Aradu.6L1EK, Aradu.7MV2V, Aradu.L8W67, Aradu.3A2AL, Aradu.RQ9FQ, Aradu.D7NJ0, Aradu.HB3PH, Aradu.JY1KM, Aradu.CS6EY, Aradu.D41SZ, Aradu.KB0ZD, Aradu.SDQ6B, Aradu.Q2WGT, Aradu.ZI60A, Aradu.I81SW, Aradu.38Y8J, Aradu.X7B4K, Aradu.C98MB, Aradu.YRW97,
Aradu.80IWA, Aradu.6N79J, Aradu.K19EN, Aradu.IXF4G, Aradu.RI7MX, Aradu.ER4SD, Aradu.QD1UR, Aradu.2AL0N, Aradu.PS5GJ, Aradu.87AY8, Aradu.Q08X0, Aradu.9D18Y, Aradu.065GY, Aradu.9SS42, Aradu.750BQ, Aradu.8X8PK, Aradu.WJ8MB, Aradu.XM8V9, Aradu.9M0HJ, Aradu.HVD1R, Aradu.BZ5S5, Aradu.X9Q7D, Aradu.CH472, Aradu.DB86A, Aradu.E1M5Z,
Aradu.WG6C7, Aradu.D77GP, Aradu.UH16H, Aradu.L7FSS, Aradu.TM4JI, Aradu.UE0PI, Aradu.P5VYP, Aradu.3MG6J, Aradu.W6JZF, Aradu.1N34Q, Aradu.KW7S4, Aradu.358XR, Aradu.1E0KB, Aradu.HQV6L, Aradu.DS41E, Aradu.J41E5, Aradu.UJ3AM, Aradu.V7KHD, Aradu.EQY0B, Aradu.5GP90, Aradu.JZ1T7, Aradu.QZ6DW, Aradu.07WQA, Aradu.39KJY, Aradu.9GI1K,
Aradu.15UD3, Aradu.R888C, Aradu.VK3EE, Aradu.P0E5I, Aradu.WJU1S, Aradu.TI2TK, Aradu.W9JS3, Aradu.PQL62, Aradu.PQ485, Aradu.P12FR, Aradu.UDJ71, Aradu.20W1Q, Aradu.S5A7H, Aradu.W7HND, Aradu.X29RU, Aradu.ZZ4N0, Aradu.47R5R, Aradu.A5LEQ, Aradu.2LE9C, Aradu.WVT9Y, Aradu.D5BCD, Aradu.RCT4K, Aradu.CBZ5I, Aradu.WB6VF, Aradu.E4XHL,
Aradu.50PN9, Aradu.JS58N, Aradu.V95S0, Aradu.EJ0WW, Aradu.E1VP1, Aradu.HVM1U, Aradu.H22Q5, Aradu.5J2V8, Aradu.HQ4AU, Aradu.AB0SU, Aradu.SDH6Q, Aradu.X4DIU, Aradu.0L5VK, Aradu.XT95W, Aradu.P1Y6Q, Aradu.MEY8C, Aradu.8A6VJ, Aradu.ZA47A, Aradu.73JJ8, Aradu.H4LZG, Aradu.22BDB, Aradu.W4PG1, Aradu.26U2T, Aradu.YGK3H, Aradu.Q54JY,
Aradu.45T90, Aradu.N9W26, Aradu.D800J, Aradu.3J46P, Aradu.FW7GL, Aradu.6Y1RT, Aradu.DD3VV, Aradu.H0VWB, Aradu.632MM, Aradu.Y6TV9, Aradu.L88EX, Aradu.CJP5L, Aradu.W2C6R, Aradu.JW08T, Aradu.T8DWL, Aradu.WNG1Q, Aradu.67AV0, Aradu.LHY14, Aradu.TLE1X, Aradu.5RE8S, Aradu.2P2AZ, Aradu.3Y156, Aradu.D9AP3, Aradu.J8MWU, Aradu.J8U59,
Aradu.PQP29, Aradu.28ZLL, Aradu.JY7EA, Aradu.RYD0R, Aradu.88AFG, Aradu.7ME6F, Aradu.NU7EZ, Aradu.A5ZCM, Aradu.AGD1Y, Aradu.Q7JRY, Aradu.366M2, Aradu.PM81Q, Aradu.NAH95, Aradu.SKD57, Aradu.GY22L, Aradu.H6JMG, Aradu.B0PJ2, Aradu.FPV9N, Aradu.M59E5, Aradu.9AR70, Aradu.PT4HK, Aradu.3RT4N, Aradu.R1TK1, Aradu.ZTA1W, Aradu.X0FA9,
Aradu.05DT4, Aradu.LQB48, Aradu.HF3LG, Aradu.2T906, Aradu.FJF3V, Aradu.QQ9LA, Aradu.1235N, Aradu.37I5C, Aradu.0Y7XH, Aradu.I6Z1G, Aradu.DA3TQ, Aradu.GRQ6M, Aradu.Z2P27, Aradu.C22KV, Aradu.C102A, Aradu.SS43X, Aradu.W16QC, Aradu.Q8Q73, Aradu.QV4X1, Aradu.3Y7QG, Aradu.HU8I6, Aradu.M9SGQ, Aradu.H3SGP, Aradu.X7PL8, Aradu.J13DP,
Aradu.MF9RF, Aradu.22RTM, Aradu.NE5BN, Aradu.V84QG, Aradu.FH10G, Aradu.3T41N, Aradu.MT996, Aradu.CH6U0, Aradu.26CN0, Aradu.R9TMR, Aradu.B26Z6, Aradu.P0ESP, Aradu.R77EI, Aradu.IDC5G, Aradu.G89AM, Aradu.T0V0F, Aradu.J5A63, Aradu.500JY, Aradu.T0YTZ, Aradu.1L6HR, Aradu.ZN5WY, Aradu.I610X, Aradu.FV4D1, Aradu.W9QAZ, Aradu.A24RB,
Aradu.9WH4P, Aradu.WS9IC, Aradu.108ZP, Aradu.GB5L3, Aradu.RY5ZC, Aradu.M3UGJ, Aradu.3NK28, Aradu.EP9MB, Aradu.AM7A8, Aradu.46D27, Aradu.4G0ZP, Aradu.3K14G, Aradu.A7BCC, Aradu.BS8BX, Aradu.GV74G, Aradu.UCK5W, Aradu.BJ55N, Aradu.5LP3Q, Aradu.BY9ZJ, Aradu.HS65R, Aradu.TM9FX, Aradu.H81SM, Aradu.B73ZN, Aradu.R6NM7, Aradu.C0X4T,
Aradu.2MF0J, Aradu.3BA5T, Aradu.G1MD8, Aradu.L6KHA, Aradu.A78TV, Aradu.5Y4IB, Aradu.G0412, Aradu.ZR1T8, Aradu.V45IY, Aradu.7G8QU, Aradu.N6BUA, Aradu.N9I5U, Aradu.6R43S, Aradu.CAG14, Aradu.G9T63, Aradu.HBX30, Aradu.JR9IZ, Aradu.81SR8, Aradu.Y6XWN, Aradu.RK7RG, Aradu.KN04R, Aradu.XT73H, Aradu.9H4V1, Aradu.55EQH, Aradu.V6BR1,
Aradu.1X6Z1, Aradu.NHB6E, Aradu.K26ER, Aradu.UD7NQ, Aradu.SHC8B, Aradu.K86MJ, Aradu.1M9ZQ, Aradu.W9V2Q, Aradu.YH7MJ, Aradu.81T2E, Aradu.AI61T, Aradu.00CUX, Aradu.LPN0N, Aradu.ZG4Y8, Aradu.S0HI3, Aradu.756NV, Aradu.PJR1P, Aradu.T0NTP, Aradu.RQ2PU, Aradu.S59W5, Aradu.KG94L, Aradu.Q8LAU, Aradu.3SA2N, Aradu.IJ8ZV, Aradu.1IX3W,
Aradu.60Z65, Aradu.7F1VN, Aradu.64LXI, Aradu.LIH6D, Aradu.X4JYD, Aradu.Q3FMD, Aradu.P6639, Aradu.CF5UA, Aradu.J3ZHY, Aradu.J9IV1, Aradu.WIA05, Aradu.T66QJ, Aradu.Q9ATY, Aradu.4EE9A, Aradu.XNJ7A, Aradu.XMW8A, Aradu.ZJ1R6, Aradu.TF8YA, Aradu.M9YMG, Aradu.RB0NE, Aradu.63Q7N, Aradu.MT2DA, Aradu.8M02Z, Aradu.AZ3DS, Aradu.KQ7RG,
Aradu.XS047, Aradu.8Z4L7, Aradu.001N3, Aradu.VHJ4V, Aradu.K0PDZ, Aradu.5739Z, Aradu.4XK3R, Aradu.391ER, Aradu.8LR0G, Aradu.X7J20, Aradu.AD5J0, Aradu.D6RZI, Aradu.R85N5, Aradu.97AMR, Aradu.K2GMJ, Aradu.X8JVM, Aradu.T01MJ, Aradu.LVX7Z, Aradu.ZME2I, Aradu.IC8A9, Aradu.BDU48, Aradu.4I33C, Aradu.512HD, Aradu.847IN, Aradu.L9SHV,
Aradu.ZUE99, Aradu.42D9A, Aradu.T3JVJ, Aradu.3L0G1, Aradu.U0JD3, Aradu.HZN1J, Aradu.K0XH2, Aradu.SR42N, Aradu.ZH83U, Aradu.7N4FV, Aradu.PB3H1, Aradu.175L3, Aradu.KB7BY, Aradu.I78GV, Aradu.JM51G, Aradu.Y3H4F, Aradu.DXV32, Aradu.KPI4B, Aradu.CQ6IB, Aradu.A0CAW, Aradu.BR0JN, Aradu.2H1TE, Aradu.ZK18U, Aradu.LW9UU, Aradu.VA1B1,
Aradu.82CQ6, Aradu.2M8T2, Aradu.M4DGG, Aradu.GT86G, Aradu.W2CZL, Aradu.JZR6I, Aradu.TQC13, Aradu.Q1BRD, Aradu.3B9XR, Aradu.EG6H7, Aradu.5Y9LT, Aradu.S00QT, Aradu.BZH82, Aradu.3UN20, Aradu.D2VEF, Aradu.TA18F, Aradu.R7FGD, Aradu.704L2, Aradu.T55NY, Aradu.Z9830, Aradu.R14G0, Aradu.W33V4, Aradu.6M14N, Aradu.MQX8U, Aradu.WTG7W,
Aradu.F7E8U, Aradu.1DM8H, Aradu.TUU3S, Aradu.E80MN, Aradu.8T1I8, Aradu.X2S0H, Aradu.VBF9Q, Aradu.JS0TU, Aradu.P1M3A, Aradu.LGY8V, Aradu.QCT1V, Aradu.LVQ6D, Aradu.UGX6Y, Aradu.TG31C, Aradu.G83RZ, Aradu.9T701, Aradu.61UVS, Aradu.K6F4E, Aradu.MF7QX, Aradu.I7A9X, Aradu.IQK2T, Aradu.KN9WR, Aradu.MVR0Y, Aradu.R1SGR, Aradu.PT6YJ,
Aradu.3U2DJ, Aradu.EQ3HU, Aradu.MQ9LE, Aradu.S6IQK, Aradu.YHF88, Aradu.I8R5I, Aradu.B1S12, Aradu.AA5PY, Aradu.4N3CI, Aradu.TK2XC, Aradu.MS83L, Aradu.C8P1P, Aradu.4K83G, Aradu.751D4, Aradu.8MK7Y, Aradu.T4VTL, Aradu.HTL3B, Aradu.IC2R8, Aradu.1C3RX, Aradu.VUQ4V, Aradu.R7YA3, Aradu.HD4PL, Aradu.IP6WQ, Aradu.5B2K1, Aradu.V4CDP,
Aradu.U2CNG, Aradu.K9P9T, Aradu.C71B7, Aradu.ZC9DU, Aradu.T8M8U, Aradu.D8RMH, Aradu.Y91BZ, Aradu.DB2L3, Aradu.PNV3Z, Aradu.YKT9F, Aradu.GUI8I, Aradu.2U645, Aradu.NS07L, Aradu.EX52R, Aradu.54C3S, Aradu.P0P5A, Aradu.P23FG, Aradu.RC5C1, Aradu.C65E5, Aradu.T66FJ, Aradu.LF0Z4, Aradu.93LBV, Aradu.J6ZTL, Aradu.A6HMY, Aradu.SI6KD,
Aradu.FKH48, Aradu.MM9BY, Aradu.9IL6R, Aradu.M3YU4, Aradu.X0HMF, Aradu.KW5QZ, Aradu.1ZD47, Aradu.PJE37, Aradu.2U7C1, Aradu.NPJ8K, Aradu.4V0GE, Aradu.G90WF, Aradu.QPZ5M, Aradu.JW82A, Aradu.JLY8Q, Aradu.B4FEF, Aradu.495R5, Aradu.RS2S8, Aradu.IG3EG, Aradu.A2J7X, Aradu.D1UJN, Aradu.1QK3D, Aradu.RG89H, Aradu.1LQ1Q, Aradu.IN9RK,
Aradu.TGY3R, Aradu.UAB6A, Aradu.G08YM, Aradu.07E2R, Aradu.FH7I5, Aradu.MCA4R, Aradu.1L75J, Aradu.LUI60, Aradu.PD3AE, Aradu.1TX9B, Aradu.C1IWL, Aradu.HJV6B, Aradu.Q04NV, Aradu.N7L1J, Aradu.Z4D1S, Aradu.I44PB, Aradu.V8CG2, Aradu.L0E9K, Aradu.KCP9Z, Aradu.4F7A8, Aradu.7SV97, Aradu.56XE8, Aradu.7H8MA, Aradu.WNV5J, Aradu.32A9T,
Aradu.DK8MP, Aradu.1BC5C, Aradu.ADX78, Aradu.88UWV, Aradu.F99CN, Aradu.FAY1C, Aradu.G7QJB, Aradu.39PUG, Aradu.SG5AP, Aradu.346ET, Aradu.DLN3B, Aradu.H3S66, Aradu.8PV0T, Aradu.V2X4P, Aradu.VN2IE, Aradu.W47IW, Aradu.KZ4HC, Aradu.BZ66H, Aradu.R97B5, Aradu.IFP9R, Aradu.50HDP, Aradu.WG73C, Aradu.C0YBK, Aradu.SXB1C, Aradu.35EYG,
Aradu.WX5KN, Aradu.WG391, Aradu.K964I, Aradu.8T8HE, Aradu.LK7GU, Aradu.NA64A, Aradu.3GX6J, Aradu.E9P6L, Aradu.AL4N0, Aradu.B4D0B, Aradu.Z96WY, Aradu.EQ4ZH, Aradu.NB41M, Aradu.0XC64, Aradu.4116R, Aradu.W7GUV, Aradu.U5WQ0, Aradu.H2IT6, Aradu.1F1FD, Aradu.7M3LI, Aradu.L3W1L, Aradu.5H67C, Aradu.Y4SI2, Aradu.Z4G6X, Aradu.U01Y5,
Aradu.ZB1HF, Aradu.VT0DP, Aradu.Y8WJI, Aradu.H9FC2, Aradu.R1FTX, Aradu.Q2JFR, Aradu.K4BJE, Aradu.1UD93, Aradu.VW5KP, Aradu.65Y8V, Aradu.DX69T, Aradu.0FD4P, Aradu.YZQ69, Aradu.UEM5G, Aradu.M34BL, Aradu.0YY6A, Aradu.6EF8P, Aradu.U78VM, Aradu.X6IEX, Aradu.I9RLC, Aradu.65NZB, Aradu.UEE29, Aradu.6M9JS, Aradu.C9WSQ, Aradu.MF6JY,
Aradu.36EYN, Aradu.E4H6E, Aradu.7K688, Aradu.K2UJH, Aradu.BG871, Aradu.CFZ39, Aradu.12FC3, Aradu.D0URU, Aradu.4H3CB, Aradu.D6N4B, Aradu.98BS6, Aradu.AD5FQ, Aradu.ZD618, Aradu.H9YMJ, Aradu.USK36, Aradu.AH7GQ, Aradu.W33LT, Aradu.2Y6QR, Aradu.RXA66, Aradu.X80S5, Aradu.CRD9E, Aradu.F8BD1, Aradu.Q1MMT, Aradu.MHM9J, Aradu.ZA2RQ,
Aradu.M2QCM, Aradu.WDP0M, Aradu.HD7PF, Aradu.XI84Q, Aradu.7E2JG, Aradu.0V53F, Aradu.ZY590, Aradu.17CVU, Aradu.EV762, Aradu.97A5I, Aradu.T2I1E, Aradu.NW4LN, Aradu.5N0BY, Aradu.1T6RD, Aradu.6F6U5, Aradu.BDC82, Aradu.P9Z3S, Aradu.KP7PE, Aradu.111NR, Aradu.A22XE, Aradu.H7UJ8, Aradu.QU3LC, Aradu.22G7E, Aradu.Z88A2, Aradu.YRI3B,
Aradu.9B4VR, Aradu.R5W1T, Aradu.0AT27, Aradu.1KA4U, Aradu.V6F99, Aradu.P9H52, Aradu.X6V7K, Aradu.Q3R8I, Aradu.791XB, Aradu.ZP2JX, Aradu.VS34U, Aradu.LJ1CG, Aradu.UES68, Aradu.LP5PC, Aradu.091UK, Aradu.DC71T, Aradu.3A44R, Aradu.CQ8LU, Aradu.W7BVY, Aradu.V8TYV, Aradu.SIR0L, Aradu.F9IL2, Aradu.NL5A0, Aradu.LYL9H, Aradu.81CK0,
Aradu.E5LC7, Aradu.F510W, Aradu.UPS4N, Aradu.XZ8KH, Aradu.G64EH, Aradu.AHY43, Aradu.SP6EC, Aradu.I82PR, Aradu.JK7GC, Aradu.GU3PQ, Aradu.Q451G, Aradu.ZZC0X, Aradu.8LS6S, Aradu.ATC0M, Aradu.M6HNJ, Aradu.2ML3S, Aradu.N7TW9, Aradu.1AR8U, Aradu.VV69K, Aradu.Z22HB, Aradu.D0LFL, Aradu.1MJ3W, Aradu.F1U1I, Aradu.70R5H, Aradu.N4UMX,
Aradu.V2V9V, Aradu.5G6X0, Aradu.BF8QQ, Aradu.65TV0, Aradu.TQ3RZ, Aradu.4921N, Aradu.Q9V1R, Aradu.MP2U2, Aradu.E9QI4, Aradu.9H0MY, Aradu.9DL4P, Aradu.V5DSP, Aradu.B5JI0, Aradu.6N8AN

Regulon: Aradu.BWW57 targets
